Lipid IV(A) biosynthesis in Trinickia fusca

Class: Glycolipid biosynthesis. Proteins placed by automatic annotation (unreviewed entries).

Sub-pathway: lipid IV(A) from (3R)-3-hydroxytetradecanoyl-[acyl-carrier-protein] and UDP-N-acetyl-alpha-D-glucosamine
Step 1 of 6: acyl-[acyl-carrier-protein]--UDP-N-acetylglucosamine O-acyltransferase (EC 2.3.1.129). Genes: lpxA (D7S89_04190, A0A494XYQ0)
  a (3R)-hydroxyacyl-[ACP] + UDP-N-acetyl-alpha-D-glucosamine = a UDP-3-O-[(3R)-3-hydroxyacyl]-N-acetyl-alpha-D-glucosamine + holo-[ACP] [RHEA:67812]
Step 2 of 6: UDP-3-O-acyl-N-acetylglucosamine deacetylase (EC 3.5.1.108). Genes: lpxC (D7S89_09140, A0A494XN42)
  a UDP-3-O-[(3R)-3-hydroxyacyl]-N-acetyl-alpha-D-glucosamine + H2O = a UDP-3-O-[(3R)-3-hydroxyacyl]-alpha-D-glucosamine + acetate [RHEA:67816]
Step 4 of 6: UDP-2,3-diacylglucosamine diphosphatase (EC 3.6.1.54). Genes: lpxH (D7S89_04620, A0A494XKI4)
  UDP-2-N,3-O-bis[(3R)-3-hydroxytetradecanoyl]-alpha-D-glucosamine + H2O = 2-N,3-O-bis[(3R)-3-hydroxytetradecanoyl]-alpha-D-glucosaminyl 1-phosphate + UMP + 2 H(+) [RHEA:25213]
Step 6 of 6: tetraacyldisaccharide 4'-kinase (EC 2.7.1.130). Genes: lpxK (D7S89_09300, A0A494XK01)
  a lipid A disaccharide + ATP = a lipid IVA + ADP + H(+) [RHEA:67840]
